Protein homeostasis > ubiquitin-proteasome system > ubiquitin-fold protein conjugation > U-Box E3 ubiquitin ligase activities > group-I > E4 polyubiquitination factor *(UFD2)
Solanum tuberosum, MapMan bin assignment (Mercator4 v7, UniTato)

Identifier: 19.2.2.10.1.1
Parent bin: Protein homeostasis > ubiquitin-proteasome system > ubiquitin-fold protein conjugation > U-Box E3 ubiquitin ligase activities > group-I

Genes assigned to this bin (2):
- Soltu.DM.02G031200
- Soltu.DM.06G030130
